EMBL GEMs Arcticibacter svalbardensis MN12 7: Purine and Pyrimidine Biosynthesis
Organism: Arcticibacter svalbardensis MN12 7
22 reactions and 18 genes.
The model file names no subsystems; reactions are grouped by the subsystem or pathway that their identifiers have in BiGG, VMH, KEGG or MetaCyc, so a group may be only a fragment of its pathway.

1. Adenylosuccinate synthase, EC 6.3.4.4
   L-Aspartate + GTP + IMP => N6-(1,2-Dicarboxyethyl)-AMP + GDP + 2 H+ + Phosphate  (cytosol)
   Genes: WP_016193492.1

2. Adenylsuccinate lyase, EC 4.3.2.2
   N6-(1,2-Dicarboxyethyl)-AMP <=> AMP + Fumarate  (cytosol)
   Genes: WP_016194225.1

3. Adenylosuccinate lyase, EC 4.3.2.2
   (S)-2-[5-Amino-1-(5-phospho-D-ribosyl)imidazole-4-carboxamido]succinate <=> 5-Amino-1-(5-Phospho-D-ribosyl)imidazole-4-carboxamide + Fumarate  (cytosol)
   Genes: WP_016194225.1

4. Phosphoribosylaminoimidazolecarboxamide formyltransferase, EC 2.1.2.3
   10-Formyltetrahydrofolate + 5-Amino-1-(5-Phospho-D-ribosyl)imidazole-4-carboxamide <=> 5-Formamido-1-(5-phospho-D-ribosyl)imidazole-4-carboxamide + 5,6,7,8-Tetrahydrofolate  (cytosol)
   Genes: WP_016196861.1

5. IMP cyclohydrolase, EC 3.5.4.10
   H2O + IMP <=> 5-Formamido-1-(5-phospho-D-ribosyl)imidazole-4-carboxamide  (cytosol)
   Genes: WP_016196861.1

6. Phosphoribosylglycinamide formyltransferase, EC 2.1.2.2
   10-Formyltetrahydrofolate + N1-(5-Phospho-D-ribosyl)glycinamide <=> N2-Formyl-N1-(5-phospho-D-ribosyl)glycinamide + H+ + 5,6,7,8-Tetrahydrofolate  (cytosol)
   Genes: WP_016196855.1

7. Phosphoribosylformylglycinamidine synthase, EC 6.3.5.3
   ATP + N2-Formyl-N1-(5-phospho-D-ribosyl)glycinamide + L-Glutamine + H2O => ADP + 2-(Formamido)-N1-(5-phospho-D-ribosyl)acetamidine + L-Glutamate + H+ + Phosphate  (cytosol)
   Genes: WP_016194728.1 or WP_016197265.1

8. Phosphoribosylaminoimidazole synthase, EC 6.3.3.1
   ATP + 2-(Formamido)-N1-(5-phospho-D-ribosyl)acetamidine => ADP + 5-amino-1-(5-phospho-D-ribosyl)imidazole + 2 H+ + Phosphate  (cytosol)
   Genes: WP_016197267.1

9. Aspartate carbamoyltransferase, EC 2.1.3.2
   L-Aspartate + Carbamoyl phosphate => N-Carbamoyl-L-aspartate + H+ + Phosphate  (cytosol)
   Genes: WP_016193477.1

10. Dihydroorotase, EC 3.5.2.3
   (S)-Dihydroorotate + H2O <=> N-Carbamoyl-L-aspartate + H+  (cytosol)
   Genes: WP_016193848.1 or WP_016195242.1

11. CTP synthase (glutamine), EC 6.3.4.2
   ATP + L-Glutamine + H2O + UTP => ADP + CTP + L-Glutamate + 2 H+ + Phosphate  (cytosol)
   Genes: WP_016196892.1

12. Dihydoorotic acid dehydrogenase (quinone8)
   (S)-Dihydroorotate + Ubiquinone-8 => Orotate + Ubiquinol-8  (cytosol)
   Genes: WP_016196246.1

13. Orotate phosphoribosyltransferase, EC 2.4.2.10
   Orotidine 5'-phosphate + Diphosphate <=> Orotate + 5-Phospho-alpha-D-ribose 1-diphosphate  (cytosol)
   Genes: WP_016195800.1

14. Glutamine phosphoribosyldiphosphate amidotransferase, EC 2.4.2.14
   L-Glutamine + H2O + 5-Phospho-alpha-D-ribose 1-diphosphate => L-Glutamate + Diphosphate + 5-Phospho-beta-D-ribosylamine  (cytosol)

15. Phosphoribosylglycinamide synthase, EC 6.3.4.13
   ATP + Glycine + 5-Phospho-beta-D-ribosylamine <=> ADP + N1-(5-Phospho-D-ribosyl)glycinamide + H+ + Phosphate  (cytosol)
   Genes: WP_016194070.1

16. Dihydroorotic acid (menaquinone-8)
   (S)-Dihydroorotate + Menaquinone 8 => Menaquinol 8 + Orotate  (cytosol)
   Genes: WP_016196246.1

17. Dihydoorotic acid dehydrogenase  irreversible, EC 1.3.99.11
   (S)-Dihydroorotate + O2 => Hydrogen peroxide + Orotate  (cytosol)
   Genes: WP_016196246.1

18. IMP dehydrogenase, EC 1.1.1.205
   H2O + IMP + NAD+ => H+ + NADH + Xanthosine 5'-phosphate  (cytosol)
   Genes: WP_016196986.1

19. GMP synthase, EC 6.3.5.2
   ATP + Ammonium + Xanthosine 5'-phosphate => AMP + GMP + 2 H+ + Diphosphate  (cytosol)
   Genes: WP_016196896.1

20. GMP synthase, EC 6.3.5.2
   ATP + L-Glutamine + H2O + Xanthosine 5'-phosphate => AMP + L-Glutamate + GMP + 2 H+ + Diphosphate  (cytosol)
   Genes: WP_016196896.1

21. Orotidine-5'-phosphate decarboxylase, EC 4.1.1.23
   H+ + Orotidine 5'-phosphate => CO2 + UMP  (cytosol)
   Genes: WP_016195124.1

22. Phosphoribosylaminoimidazolesuccinocarboxamide synthase, EC 6.3.2.6
   5-amino-1-(5-phospho-D-ribosyl)imidazole-4-carboxylate + L-Aspartate + ATP => (S)-2-[5-Amino-1-(5-phospho-D-ribosyl)imidazole-4-carboxamido]succinate + ADP + H+ + Phosphate  (cytosol)
   Genes: WP_016193973.1